N(7)-methylguanine-tRNA biosynthesis in Paraburkholderia antibiotica

Class: tRNA modification. Proteins placed by automatic annotation (unreviewed entries).

Member: tRNA (guanine(46)-N(7))-methyltransferase (EC 2.1.1.33). Genes: trmB (HHL14_00590, A0A7X9X117)
  guanosine(46) in tRNA + S-adenosyl-L-methionine = N(7)-methylguanosine(46) in tRNA + S-adenosyl-L-homocysteine [RHEA:42708]
